# Protein export - Engelhardtia mirabilis
KEGG pathway pbap03060
Organism: Engelhardtia mirabilis (Prokaryotes > Bacteria > Planctomycetota > Engelhardtia)
Genes are placed on KEGG's reference pathway by orthology. The organism may not use every step.
Only part of this genome's gene assignments is listed here.
Class: Genetic Information Processing > Folding, sorting and degradation

Genes
- secY (Pla133_39270): preprotein translocase subunit SecY [K03076]
- spsB (Pla133_26900): signal peptidase I [K03100; EC 3.4.21.89]
- lspA (Pla133_30010): signal peptidase II [K03101; EC 3.4.23.36]
- ffh (Pla133_30510): signal recognition particle subunit SRP54 [K03106; EC 3.6.5.4]
- ftsY (Pla133_41580): fused signal recognition particle receptor [K03110]
- tatAy (Pla133_22580): sec-independent protein translocase protein TatA [K03116]
- tatC2 (Pla133_37360): sec-independent protein translocase protein TatC [K03118]
- yidC (Pla133_21420): YidC/Oxa1 family membrane protein insertase [K03217]
